Oxidative phosphorylation in Crucibulum laeve

Class: Energy metabolism. Proteins placed by automatic annotation (unreviewed entries).

Other members. Genes: BDQ12DRAFT_568502 (A0A5C3LPZ1), BDQ12DRAFT_722028 (A0A5C3M7I8), BDQ12DRAFT_599085 (A0A5C3MAK6), BDQ12DRAFT_718819 (A0A5C3MEG0)
